# Valine, leucine and isoleucine biosynthesis - Vibrio metoecus
KEGG pathway vmt00290
Organism: Vibrio metoecus (Prokaryotes > Bacteria > other Gammaproteobacteria > Vibrio)
Projected from a reference pathway through KEGG orthologs, so not all of it need apply to this organism.
Class: Metabolism > Amino acid metabolism

[Valine/isoleucine biosynthesis, pyruvate => valine / 2-oxobutanoate => isoleucine (module M00019, complete in this genome)]
(1) Pyruvate => (S)-2-Acetolactate. (S)-2-Acetolactate + CO2 <=> 2 Pyruvate (R00226, EC 2.2.1.6). Catalysed by acetolactate synthase I/II/III large subunit: ilvG (QYQ96_00100), QYQ96_02075; acetolactate synthase I/III small subunit: ilvN (QYQ96_02080); acetolactate synthase II small subunit: ilvM (QYQ96_00095).
(2) (S)-2-Acetolactate <=> 3-Hydroxy-3-methyl-2-oxobutanoic acid (R05071, EC 1.1.1.86). Catalysed by ketol-acid reductoisomerase: ilvC (QYQ96_12975).
(3) 3-Hydroxy-3-methyl-2-oxobutanoic acid <=> (R)-2,3-Dihydroxy-3-methylbutanoate. (R)-2,3-Dihydroxy-3-methylbutanoate + NADP+ <=> 3-Hydroxy-3-methyl-2-oxobutanoic acid + NADPH + H+ (R04440, EC 1.1.1.86). Catalysed by ketol-acid reductoisomerase: ilvC.
- Alternative to steps 2-3: (S)-2-Acetolactate => (R)-2,3-Dihydroxy-3-methylbutanoate. (R)-2,3-Dihydroxy-3-methylbutanoate + NADP+ <=> (S)-2-Acetolactate + NADPH + H+ (R04439, EC 1.1.1.86). Catalysed by ketol-acid reductoisomerase: ilvC.
(4) (R)-2,3-Dihydroxy-3-methylbutanoate => 3-Methyl-2-oxobutanoic acid. (R)-2,3-Dihydroxy-3-methylbutanoate <=> 3-Methyl-2-oxobutanoic acid + H2O (R04441, EC 4.2.1.9). Catalysed by dihydroxy-acid dehydratase: ilvD (QYQ96_00085).
(5) 3-Methyl-2-oxobutanoic acid => L-Valine. L-Valine + 2-Oxoglutarate <=> 3-Methyl-2-oxobutanoic acid + L-Glutamate (R01214, EC 2.6.1.42). Catalysed by branched-chain amino acid aminotransferase: ilvE (QYQ96_00090).
(6) New starting compound: 2-Oxobutanoate => (S)-2-Aceto-2-hydroxybutanoate. Pyruvate + 2-Oxobutanoate <=> (S)-2-Aceto-2-hydroxybutanoate + CO2 (R08648, EC 2.2.1.6). Catalysed by acetolactate synthase I/II/III large subunit: ilvG, QYQ96_02075; acetolactate synthase I/III small subunit: ilvN; acetolactate synthase II small subunit: ilvM.
(7) (S)-2-Aceto-2-hydroxybutanoate <=> (R)-3-Hydroxy-3-methyl-2-oxopentanoate (R05069, EC 1.1.1.86). Catalysed by ketol-acid reductoisomerase: ilvC.
(8) (R)-3-Hydroxy-3-methyl-2-oxopentanoate <=> (R)-2,3-Dihydroxy-3-methylpentanoate. (R)-2,3-Dihydroxy-3-methylpentanoate + NADP+ <=> (R)-3-Hydroxy-3-methyl-2-oxopentanoate + NADPH + H+ (R05068, EC 1.1.1.86). Catalysed by ketol-acid reductoisomerase: ilvC.
(9) (R)-2,3-Dihydroxy-3-methylpentanoate => (S)-3-Methyl-2-oxopentanoic acid. (R)-2,3-Dihydroxy-3-methylpentanoate <=> (S)-3-Methyl-2-oxopentanoic acid + H2O (R05070, EC 4.2.1.9). Catalysed by dihydroxy-acid dehydratase: ilvD.
(10) (S)-3-Methyl-2-oxopentanoic acid => L-Isoleucine. L-Isoleucine + 2-Oxoglutarate <=> (S)-3-Methyl-2-oxopentanoic acid + L-Glutamate (R02199, EC 2.6.1.42). Catalysed by branched-chain amino acid aminotransferase: ilvE.

[Leucine biosynthesis, 2-oxoisovalerate => 2-oxoisocaproate (module M00432, complete in this genome)]
(1) 3-Methyl-2-oxobutanoic acid + Acetyl-CoA => alpha-Isopropylmalate. alpha-Isopropylmalate + CoA <=> Acetyl-CoA + 3-Methyl-2-oxobutanoic acid + H2O (R01213, EC 2.3.3.13). Catalysed by 2-isopropylmalate synthase: leuA (QYQ96_02045).
(2) alpha-Isopropylmalate <=> (2R,3S)-3-Isopropylmalate. alpha-Isopropylmalate <=> 2-Isopropylmaleate + H2O (R03968, EC 4.2.1.33). Catalysed by 3-isopropylmalate/(R)-2-methylmalate dehydratase large subunit: leuC (QYQ96_02035); 3-isopropylmalate/(R)-2-methylmalate dehydratase small subunit: leuD (QYQ96_02030). Then: (2R,3S)-3-Isopropylmalate <=> 2-Isopropylmaleate + H2O (R04001, EC 4.2.1.33). Catalysed by 3-isopropylmalate/(R)-2-methylmalate dehydratase large subunit: leuC; 3-isopropylmalate/(R)-2-methylmalate dehydratase small subunit: leuD.
(3) (2R,3S)-3-Isopropylmalate => 4-Methyl-2-oxopentanoate. (2R,3S)-3-Isopropylmalate + NAD+ <=> (2S)-2-Isopropyl-3-oxosuccinate + NADH + H+ (R04426, EC 1.1.1.85). Catalysed by 3-isopropylmalate dehydrogenase: leuB (QYQ96_02040). Then: 4-Methyl-2-oxopentanoate + CO2 <=> (2S)-2-Isopropyl-3-oxosuccinate (R01652). Non-enzymatic.

[Isoleucine biosynthesis, pyruvate => 2-oxobutanoate (module M00535, partly present)]
(1) Pyruvate => (R)-2-Methylmalate. Reaction R07399. No gene is listed for this step.
(2) (R)-2-Methylmalate => 2-Methylmaleate. (R)-2-Methylmalate <=> 2-Methylmaleate + H2O (R03896, EC 4.2.1.35). Catalysed by 3-isopropylmalate/(R)-2-methylmalate dehydratase large subunit: leuC; 3-isopropylmalate/(R)-2-methylmalate dehydratase small subunit: leuD.
(3) 2-Methylmaleate => D-erythro-3-Methylmalate. 2-Methylmaleate + H2O <=> D-erythro-3-Methylmalate (R03898, EC 4.2.1.35). Catalysed by 3-isopropylmalate/(R)-2-methylmalate dehydratase large subunit: leuC; 3-isopropylmalate/(R)-2-methylmalate dehydratase small subunit: leuD.
(4) D-erythro-3-Methylmalate => 2-Oxobutanoate. 2-Oxobutanoate + CO2 + NADH + H+ <=> D-erythro-3-Methylmalate + NAD+ (R00994, EC 1.1.1.85). Catalysed by 3-isopropylmalate dehydrogenase: leuB.

[Further reactions]
- L-Threonine => 2-Oxobutanoate. L-Threonine <=> 2-Oxobutanoate + Ammonia (R00996, EC 4.3.1.19). Catalysed by threonine dehydratase: ilvA (QYQ96_00080).
- 3-Methyl-2-oxobutanoic acid <=> L-Valine. L-Valine + Pyruvate <=> 3-Methyl-2-oxobutanoic acid + L-Alanine (R01215, EC 2.6.1.66). Catalysed by valine--pyruvate aminotransferase: QYQ96_00035; alanine-synthesizing transaminase: QYQ96_04555.
- L-Leucine <=> 4-Methyl-2-oxopentanoate. L-Leucine + 2-Oxoglutarate <=> 4-Methyl-2-oxopentanoate + L-Glutamate (R01090, EC 2.6.1.42). Catalysed by branched-chain amino acid aminotransferase: ilvE.

[Modules complete in this genome]
- Valine/isoleucine biosynthesis, pyruvate => valine / 2-oxobutanoate => isoleucine (M00019)
- Isoleucine biosynthesis, threonine => 2-oxobutanoate => isoleucine (M00570)
- Leucine biosynthesis, 2-oxoisovalerate => 2-oxoisocaproate (M00432)
